UMP biosynthesis via salvage pathway in Micromonospora rifamycinica

Class: Pyrimidine metabolism. Proteins placed by automatic annotation (unreviewed entries).

Sub-pathway: UMP from uracil
Step 1 of 1: uracil phosphoribosyltransferase (EC 2.4.2.9). Genes: GA0070623_2904 (A0A109IMJ9)
  UMP + diphosphate = 5-phospho-alpha-D-ribose 1-diphosphate + uracil [RHEA:13017]
